FoF1-type ATP synthase in Aureliella helgolandensis Q31a

Genome GCF_007752135.1 (Planctomycetota); 9 of 12 orthologous groups present.

- AtpA, FoF1-type ATP synthase, alpha subunit (COG0056; EC 7.1.2.2): Q31a_RS21875 (WP_145082576.1, 522 aa), Q31a_RS23875 (WP_145083416.1, 504 aa)
- AtpD, FoF1-type ATP synthase, beta subunit (COG0055; EC 7.1.2.2): Q31a_RS21910 (WP_145082588.1, 500 aa), Q31a_RS23885 (WP_145083422.1, 484 aa)
- AtpG, FoF1-type ATP synthase, gamma subunit (COG0224; EC 7.1.2.2): Q31a_RS21870 (WP_145082574.1, 295 aa), Q31a_RS23880 (WP_145083419.1, 295 aa)
- AtpH, FoF1-type ATP synthase, delta subunit (COG0712; EC 7.1.2.2): Q31a_RS21880 (WP_145082578.1, 264 aa), Q31a_RS23870 (WP_145083413.1, 206 aa)
- AtpC, FoF1-type ATP synthase, epsilon subunit (COG0355; EC 7.1.2.2): Q31a_RS21905 (WP_231690883.1, 135 aa), Q31a_RS23890 (WP_145083425.1, 129 aa)
- AtpB, FoF1-type ATP synthase, membrane subunit a (COG0356; EC 7.1.2.2): Q31a_RS21890 (WP_145082582.1, 234 aa), Q31a_RS23855 (WP_145083407.1, 447 aa)
- AtpF, FoF1-type ATP synthase, membrane subunit b or b' (COG0711; EC 7.1.2.2): Q31a_RS21880 (WP_145082578.1, 264 aa), Q31a_RS23865 (WP_145083410.1, 254 aa)
- AtpE, FoF1-type ATP synthase, membrane subunit c/Archaeal/vacuolar-type H+-ATPase, subunit K (COG0636; EC 7.1.2.2): Q31a_RS21885 (WP_145082580.1, 93 aa), Q31a_RS23860 (WP_315851636.1, 92 aa)
- AtpR, Na+-translocating membrane ATPase (N-ATPase) assembly subunit AtpR (COG5757; EC 7.1.2.2): Q31a_RS21895 (WP_145082584.1, 107 aa)
Not found in this genome: AtpI (COG3312), AtpZ (COG5336), Atp1 (COG5756)
